Prephenate biosynthesis in Aspergillus saccharolyticus JOP 1030-1

Class: Metabolic intermediate biosynthesis. Proteins placed by automatic annotation (unreviewed entries).

Sub-pathway: prephenate from chorismate
Step 1 of 1: chorismate mutase (EC 5.4.99.5). Genes: BP01DRAFT_343993 (A0A318ZBD1)
  chorismate = prephenate [RHEA:13897]
